Purine nucleoside salvage in Amycolatopsis endophytica

Class: Purine metabolism. Proteins placed by automatic annotation (unreviewed entries).

Member: purine-nucleoside phosphorylase (EC 2.4.2.1). Genes: HNR02_000939 (A0A853AYK0)
  a purine 2'-deoxy-D-ribonucleoside + phosphate = a purine nucleobase + 2-deoxy-alpha-D-ribose 1-phosphate [RHEA:36431]
